# Photosynthesis > photophosphorylation > photosystem II

Organism: Lonicera japonica
Source: MapMan bin assignment (PLAZA 5.0)

Photosynthesis > photophosphorylation > photosystem II > LHC-II complex (19):
- Lj2C309T8
- Lj8A134T76
- Lj9A320T29
- Lj1C792T4
- Lj1C1186T12
- Lju1163A0T46
- Lj8A160T68
- Lj2C309T9
- Lj4A813T62
- Lj2C309T2
- Lj1A1184T81
- Lj1C853T19
- Lj2C309T0
- Lj2A76T79
- Lj1C1184G5
- Lj7A415T59
- Lj1P1184T53
- Lj1P1178T45
- Lj5A241G62

Photosynthesis > photophosphorylation > photosystem II > PS-II complex (11):
- Lj2C1239T49
- Lj8C98T13
- Lj2A275T36
- Lj2A1239T195
- Lj7C14T10
- Lj2P1238T93
- Lj2P1237T46
- Lj2C1238T12
- Lj2A275T37
- Lj1A651T46
- Lj4A135T67

Photosynthesis > photophosphorylation > photosystem II > assembly (41):
Lj5A173T64, Lj9A700T90, Lj1P844T33, Lj3A964T57, Lj2A933T26, Lj1A973T46, Lj7C282T17, Lj8P156T30, Lj9C492T12, Lj8C118T0, Lj1P1006T28, Lj2A1074G31, Lj2A487G56, Lj7P145T38, Lj2P933T24, Lj8C153G19, Lj8A39T34, Lj4A227T48, Lj1C972T4, Lj7P475T32, Lj5A126G85, Lj7P604T32, Lj2C1190G10, Lj1C74G4, Lj3A850G95,
Lj1P733T48, Lj8A276T43, Lj4P690T14, Lj3A152T20, Lj8P115T48, Lj7P362T31, Lj9A681T37, Lj4C813G7, Lj2A105T62, Lj1A579G41, Lj1C737G5, Lj4A703G50, Lj7A382T71, Lj9A358T46, Lj9A544G34, Lj7A544T36

Photosynthesis > photophosphorylation > photosystem II > repair and reassembly cycle (25):
- Lj1A522T64
- Lj4A797T62
- Lj4A804T71
- Lj3C726T0
- Lj3P727T10
- Lj3P727T14
- Lj3A726G19
- Lj6P646T44
- Lj1A675G57
- Lj3A726T23
- Lj9A439T48
- Lj9A656G41
- Lj3A726T24
- Lj7A591G73
- Lj3P727T12
- Lj4A12T82
- Lj3P725T35
- Lj3C726T2
- Lju41A35T60
- Lj3A726T25
- Lj1A521T33
- Lj8A99T67
- Lj3A727T17
- Lj6C819T3
- Lj4A249T59

Photosynthesis > photophosphorylation > photosystem II > photosynthetic acclimation (30):
Lj7A424T23, Lj1P929T40, Lj3A966G51, Lj2P1239T139, Lj4C149T12, Lj4A271T36, Lj9A729T43, Lj7A340T34, Lj2C408T2, Lj2A56T95, Lj2C1092T16, Lj9A623T47, Lj2A564T40, Lj5C327G4, Lj3C902G9, Lj2C447G3, Lj5C102G4, Lju12250A0T27, Lj3A1020T56, Lj2A405T39, Lj7A486G69, Lj3A940T64, Lj5A796G22, Lj8A167T47, Lj1P303T18,
Lj9C593T3, Lj9P459T48, Lj2A407T38, Lj1A304G27, Lj7A504T52

Identifier: 1.1.1
Parent bin: Photosynthesis > photophosphorylation
Child terms with annotated genes: Photosynthesis > photophosphorylation > photosystem II > LHC-II complex (19); Photosynthesis > photophosphorylation > photosystem II > PS-II complex (11); Photosynthesis > photophosphorylation > photosystem II > assembly (41); Photosynthesis > photophosphorylation > photosystem II > repair and reassembly cycle (25); Photosynthesis > photophosphorylation > photosystem II > photosynthetic acclimation (30)
